Phospholipid metabolism in Sphingobium psychrophilum

Class: Lipid metabolism. Proteins placed by automatic annotation (unreviewed entries).

Member: acyl phosphate:glycerol-3-phosphate acyltransferase (EC 2.3.1.275). Genes: plsY (HHL08_16090, A0A7X9ZT16)
  an acyl phosphate + sn-glycerol 3-phosphate = a 1-acyl-sn-glycero-3-phosphate + phosphate [RHEA:34075]
Member: phosphate acyltransferase (EC 2.3.1.274). Genes: plsX (HHL08_10495, A0A7X9WVA1)
  a fatty acyl-[ACP] + phosphate = an acyl phosphate + holo-[ACP] [RHEA:42292]
